Cell cycle organisation > cytokinesis > cell-plate formation > alpha-AURORA kinase activator (TPXL2/3)
Coffea canephora, MapMan bin assignment (PLAZA 5.0)

Identifier: 13.4.2.2
Parent bin: Cell cycle organisation > cytokinesis > cell-plate formation

Genes assigned to this bin (2):
- Cc02_g03820
- Cc08_g13550
